Citrate cycle (TCA cycle) in unclassified Lachnospiraceae (metagenomic species pangenome msp_0448)
Subsystem of Gut microbiome atlas model msp_0448, a genome-scale metabolic model of unclassified Lachnospiraceae (metagenomic species pangenome msp_0448). It holds 8 reactions.
The model file names no subsystems; reactions are grouped by the subsystem or pathway that their identifiers have in BiGG, VMH, KEGG or MetaCyc, so a group may be only a fragment of its pathway.

- ATP + Pyruvate + H2CO3 <=> ADP + Phosphate + Oxaloacetate + H+ in the cytosol. Pyruvate:carbon-dioxide ligase (ADP-forming) (EC 6.4.1.1), no gene assigned.
- H2O + Acetyl-CoA + Oxaloacetate => CoA + H+ + Citrate in the cytosol. Citrate oxaloacetate-lyase ((pro-3S)-CH2COO- -> acetyl-CoA) (EC 2.3.3.1, 2.3.3.3, 4.1.3.7), no gene assigned.
- Citrate <=> H2O + cis-Aconitate in the cytosol. citrate hydro-lyase (EC 4.2.1.3, 4.2.1.4), no gene assigned.
- Isocitrate <=> H2O + cis-Aconitate in the cytosol. isocitrate hydro-lyase (EC 4.2.1.3), no gene assigned.
- NAD + Isocitrate => NADH + CO2 + 2-Oxoglutarate in the cytosol. Isocitrate:NAD+ oxidoreductase (decarboxylating) (EC 1.1.1.41, 1.1.1.286), no gene assigned.
- CoA + 2-Oxoglutarate + 2 Oxidizedferredoxin => CO2 + 2 H+ + Succinyl-CoA + 2 Reducedferredoxin in the cytosol. 2-oxoglutarate:ferredoxin oxidoreductase (decarboxylating) (EC 1.2.7.3), no gene assigned.
- L-Malate <=> H2O + Fumarate in the cytosol. (S)-Malate hydro-lyase (EC 4.2.1.2), no gene assigned.
- Succinate + Q <=> Fumarate + QH2 in the cytosol. Succinate:ubiquinone oxidoreductase (EC 1.3.5.1), no gene assigned.